Urea cycle in Eggerthella sinensis DSM 16107
Subsystem of AGORA2 Eggerthella sinensis DSM 16107, a genome-scale metabolic model of Eggerthella sinensis DSM 16107, version 2.01. It holds 5 reactions and 5 genes.

- Acetyl-CoA + L-glutamate => N-acetyl-L-glutamate(2-) + Coenzyme A + proton in the cytosol. N-acetylglutamate synthase (EC 2.3.1.1), encoded by argJ.
- 2-acetamido-5-oxopentanoate + Nicotinamide adenine dinucleotide phosphate + hydrogenphosphate <=> N-acetyl-L-gamma-glutamyl phosphate(3-) + proton + Nicotinamide adenine dinucleotide phosphate - reduced in the cytosol. N-acetyl-g-glutamyl-phosphate reductase (EC 1.2.1.38), encoded by argC.
- L-Glutamate 5-semialdehyde => 1-Pyrroline-5-carboxylate + Water + proton in the cytosol. L-Glutamate 5-Semialdehyde Dehydratase (Spontaneous), no gene assigned.
- Carbamoyl phosphate + Ornithine <=> L-citrulline + proton + hydrogenphosphate in the cytosol. ornithine carbamoyltransferase (EC 2.1.3.3), encoded by argF or argF or argF or C1876_RS15045 or C1876_RS15030.
- proton + Ornithine => Carbon dioxide + Putrescine in the cytosol. Ornithine Decarboxylase (EC 4.1.1.17), no gene assigned.